One subsystem of Gut microbiome atlas model msp_0817, a genome-scale metabolic model of unclassified Faecalibacterium (metagenomic species pangenome msp_0817): 8 reactions.
The model file names no subsystems; reactions are grouped by the subsystem or pathway that their identifiers have in BiGG, VMH, KEGG or MetaCyc, so a group may be only a fragment of its pathway.

reaction | equation | compartment | EC | gene rule | PMID
Glycerol:NAD+ oxidoreductase | NADH + H+ + D-Glyceraldehyde -> NAD + Glycerol | cytosol | 1.1.1.1, 1.1.1.2, 1.1.1.21, 1.1.1.72 | - | -
ATP:glycerol 3-phosphotransferase | ATP + Glycerol -> ADP + Glycerol-3-phosphate | cytosol | 2.7.1.30 | - | -
Glycerol:NADP+ oxidoreductase | NADPH + H+ + D-Glyceraldehyde -> NADP + Glycerol | cytosol | 1.1.1.1, 1.1.1.2, 1.1.1.21, 1.1.1.72 | - | -
ATP:1,2-diacylglycerol 3-phosphotransferase | ATP + 1,2-Diacyl-sn-glycerol -> ADP + 1,2-diacyl-sn-glycerol 3-phosphate | cytosol | 2.7.1.107 | - | -
1-acylglycerol-3-phosphate O-acyltransferase | 1-Acyl-sn-glycerol 3-phosphate + Acyl-CoA -> CoA + 1,2-diacyl-sn-glycerol 3-phosphate | cytosol | 2.3.1.51 | - | -
1,2-Diacyl-sn-glycerol acylhydrolase | H2O + 1,2-Diacyl-sn-glycerol -> Carboxylic acid + H+ + Glyceride | cytosol | 3.1.1.3, 3.1.1.79 | - | -
Glycerol-ester acylhydrolase | H2O + Glyceride -> Carboxylic acid + H+ + Glycerol | cytosol | 3.1.1.23, 3.1.1.79 | - | -
Digalactosyl-diacylglycerol galactohydrolase | H2O + DGDG -> Galactose + MGDG | cytosol | 3.2.1.22 | - | -

Subsystem: Glycerolipid metabolism